Organism: Chenopodium quinoa
Source: MapMan bin assignment (MapMan store resource 546)

Subgroup 1 (14):
aur62000831-ra, aur62000832-ra, aur62003606-ra, aur62005142-ra, aur62005143-ra, aur62013497-ra, aur62013499-ra, aur62017917-ra, aur62022411-ra, aur62026772-ra, aur62026774-ra, aur62026775-ra, aur62026779-ra, aur62042168-ra

Glucuronoxylan (2):
aur62014953-ra, aur62029184-ra

MapMan bin: Cell wall organisation > hemicellulose > xylan > biosynthesis > glucuronosyltransferase activities
Identifier: 21.2.2.1.2
Parent bin: Cell wall organisation > hemicellulose > xylan > biosynthesis
Child terms with annotated genes: Cell wall organisation > hemicellulose > xylan > biosynthesis > glucuronosyltransferase activities > glucuronosyltransferase (GUX) (14); Cell wall organisation > hemicellulose > xylan > biosynthesis > glucuronosyltransferase activities > glucuronoxylan glucuronosyltransferase (IRX7) (2)
